EMBL GEMs Desulfovibrio vulgaris str Miyazaki F: genome-scale metabolic model of Desulfovibrio vulgaris str Miyazaki F
Built automatically with CarveMe from the RefSeq genome (Machado et al. 2018, PMID 30192979).

The model has 1362 reactions, 1023 metabolites and 664 genes. Metabolites by compartment: cytosol 732, periplasm 175, extracellular space 116.
The model file names no subsystems; reactions are grouped by the subsystem or pathway that their identifiers have in BiGG, VMH, KEGG or MetaCyc, so a group may be only a fragment of its pathway.

Subsystems (reactions, genes):
- Glycerophospholipid metabolism: 132, 16
- Exchange and demand reactions: 117, 0
- Cell Envelope Biosynthesis: 116, 44
- Cofactor and Prosthetic Group Biosynthesis: 114, 92
- Transport, Inner Membrane: 92, 57
- Nucleotide Salvage Pathway: 86, 45
- Transport, Outer Membrane Porin: 62, 2
- Lipopolysaccharide Biosynthesis / Recycling: 59, 29
- Alternate Carbon Metabolism: 49, 59
- Transport: 49, 62
- Inorganic Ion Transport and Metabolism: 33, 25
- Membrane Lipid Metabolism: 29, 6
- Arginine and proline metabolism: 26, 22
- Purine and Pyrimidine Biosynthesis: 23, 23
- Tyrosine, Tryptophan, and Phenylalanine Metabolism: 22, 30
- Glycolysis / Gluconeogenesis: 20, 25
- Transport, extracellular: 16, 13
- Valine, leucine, and isoleucine metabolism: 16, 16
- Transport, Outer Membrane: 15, 4
- Amino Acid Metabolism: 12, 13
- Murein Biosynthesis: 12, 6
- Cysteine Metabolism: 12, 12
- Murein Recycling: 11, 14
- Reactions with no subsystem: 11, 10
- Threonine and Lysine Metabolism: 11, 12
- Methionine Metabolism: 10, 6
- Histidine metabolism: 10, 12
- Oxidative Phosphorylation: 10, 12
- Pentose phosphate pathway: 10, 6
- Pyruvate metabolism: 9, 10
- Energy Metabolism: 9, 12
- Vitamins and Cofactor Biosynthesis: 9, 8
- Glycine and Serine Metabolism: 7, 4
- Folate Metabolism: 7, 5
- Amino acids and related molecules: 7, 6
- Citric Acid Cycle: 6, 6
- Nucleotide Metabolism: 6, 6
- Alanine and Aspartate Metabolism: 6, 13
- Sulfur metabolism: 6, 5
- Fatty Acid Metabolism: 6, 0
- Nitrogen metabolism: 6, 6
- NAD Metabolism: 6, 3
- 4 hydroxyphenylacetate catabolism: 5, 1
- Anaplerotic Reactions: 5, 5
- Nucleotides: 4, 2
- Glutamate metabolism: 4, 6
- Glycine, serine and threonine metabolism: 3, 2
- Butanoate metabolism: 3, 4
- Pyrimidine metabolism: 3, 2
- Fatty acid activation: 3, 2
- Central Metabolism: 3, 5
- Glycine, serine, alanine, and threonine metabolism: 3, 2
- PHAs Metabolism: 2, 0
- Purine synthesis: 2, 1
- Thiamine metabolism: 2, 1
- Tryptophan metabolism: 2, 5
- Glycerolipid metabolism: 2, 2
- Polyprenyl Metabolism: 2, 1
- Methylglyoxal Metabolism: 2, 1
- Membrane bioenergetics: 2, 1
- Biomass and maintenance functions: 2, 3
- Aminosugars metabolism: 1, 0
- Riboflavin metabolism: 1, 2
- Propanoate metabolism: 1, 1
- Pyruvate Met: 1, 1
- IMP Biosynthesis: 1, 1
- Ubiquinone Biosynthesis: 1, 1
- Other Amino Acid Metabolism: 1, 1
- Secondary transporters: 1, 0
- Fatty Acid Degradation: 1, 2
- Fructose and mannose metabolism: 1, 1
- Wood Ljungadhl Pathway: 1, 2
- Putative Transporters: 1, 0
- One carbon pool by folate: 1, 1
- Glyoxylate and dicarboxylate metabolism: 1, 2
- Calvin cycle/Pentose phosphate pathway: 1, 0
- Tyrosine metabolism: 1, 1
- Channel-type facilitator: 1, 1
- Anaplerotic Pathway: 1, 3
- Starch and sucrose metabolism: 1, 1
- Carbohydrates and related molecules: 1, 0
- Folate biosynthesis: 1, 1
- Aromatic Acid Breakdown: 1, 0
- TCA cycle: 1, 2
- Aromatic Compound degradation: 1, 0
- Vitamin B6 metabolism: 1, 1
- Alanine, aspartate and glutamate metabolism: 1, 1
- SUCC transport: 1, 1
- FUM transport: 1, 0
- Phosphate and sulfur: 1, 1
- Lipopolysaccharide biosynthesis: 1, 1
- Cofactor and Prosthetic Group Metabolism: 1, 4
- ATP-driven transport: 1, 10
- Aminosugar metabolism: 1, 2

Biomass reaction Biomass reaction: 0.000215957 10-Formyltetrahydrofolate + 0.497466 L-Alanine + 0.000215957 S-Adenosyl-L-methionine + 0.286451 L-Arginine + 0.233442 L-Asparagine + 0.233442 L-Aspartate + 52.4155 ATP + 0.00504062 Calcium + 0.00504062 Chloride + 0.000557809 Coenzyme A + 9.68419e-05 Co2+ + 0.129292 CTP + 0.000686609 Cu2+ + 0.0886878 L-Cysteine + 0.0253397 DATP + 0.0261638 DCTP + 0.0261638 DGTP + 0.0253397 DTTP + 0.000215957 Flavin adenine dinucleotide oxidized + 0.00650293 Fe2+ + 0.00756142 Fe3+ + 0.254849 L-Glutamine + 0.254849 L-Glutamate + 0.59329 Glycine + 0.208303 GTP + 47.0666 H2O + 0.0917461 L-Histidine + 0.281354 L-Isoleucine + 0.189029 Potassium + 0.436303 L-Leucine + 0.332324 L-Lysine + 0.148832 L-Methionine + 0.00840103 Magnesium + 0.000215957 5,10-Methylenetetrahydrofolate + 0.000669178 Mn2+ + 9.68419e-05 Menaquinol 8 + 0.00177318 Nicotinamide adenine dinucleotide + 0.000432883 Nicotinamide adenine dinucleotide phosphate + 0.179414 L-Phenylalanine + 0.214074 L-Proline + 0.000215957 Pyridoxal 5'-phosphate + 0.000215957 Riboflavin + 0.208977 L-Serine + 0.004201 Sulfate + 0.000215957 5,6,7,8-Tetrahydrofolate + 0.000215957 Thiamine diphosphate + 0.245675 L-Threonine + 0.0550478 L-Tryptophan + 0.133541 L-Tyrosine + 0.0968419 Undecaprenyl-diphospho-N-acetylmuramoyl-(N-acetylglucosamine)-L-ala-D-glu-meso-2,6-diaminopimeloyl-D-ala-D-ala + 0.139553 UTP + 0.409798 L-Valine + 0.000330231 Zinc => 52.2462 ADP + 52.2462 H+ + 52.242 Phosphate + 0.749462 Diphosphate